Transferases: glycosyltransferases (EC 2.4) in the metabolic network rhea_ARCFU of Archaeoglobus fulgidus (strain ATCC 49558 / DSM 4304 / JCM 9628 / NBRC 100126 / VC-16)

- beta-ribofuranosylphenol 5'-phosphate synthase: 4-(beta-D-ribofuranosyl)aminobenzene 5'-phosphate + diphosphate + CO2 <=> 5-phospho-alpha-D-ribose 1-diphosphate + H(+) + 4-aminobenzoate [generic compartment 1]. Genes: AF_RS10505. EC 2.4.2.54
- AMP phosphorylase: AMP + phosphate <=> adenine + alpha-D-ribose 1,5-bisphosphate [generic compartment 1]. Genes: AF_RS06775 or AF_RS06780. EC 2.4.2.57
- AMP phosphorylase: CMP + phosphate <=> alpha-D-ribose 1,5-bisphosphate + cytosine [generic compartment 1]. Genes: AF_RS06775 or AF_RS06780. EC 2.4.2.57
- beta-ribofuranosylphenol 5'-phosphate synthase: diphosphate + CO2 + 4-(beta-D-ribofuranosyl)phenol 5'-phosphate <=> 5-phospho-alpha-D-ribose 1-diphosphate + 4-hydroxybenzoate + H(+) [generic compartment 1]. Genes: AF_RS10505. EC 2.4.2.54
- ATP phosphoribosyltransferase: diphosphate + 1-(5-phospho-beta-D-ribosyl)-ATP <=> 5-phospho-alpha-D-ribose 1-diphosphate + ATP [generic compartment 1]. Genes: hisG. EC 2.4.2.17
- purine-nucleoside phosphorylase: alpha-D-ribose 1-phosphate + a purine nucleobase <=> a purine D-ribonucleoside + phosphate [generic compartment 1]. Genes: mtnP. EC 2.4.2.1
- tRNA-guanosine(34) preQ1 transglycosylase: guanosine(34) in tRNA + 7-aminomethyl-7-carbaguanine <=> 7-aminomethyl-7-carbaguanosine(34) in tRNA + guanine [generic compartment 1]. Genes: tgt. EC 2.4.2.29
- tRNA-guanine(15) transglycosylase: 7-cyano-7-carbaguanosine(15) in tRNA + guanine <=> guanosine(15) in tRNA + 7-cyano-7-carbaguanine [generic compartment 1]. Genes: tgtA. EC 2.4.2.48
- sulfide-dependent adenosine diphosphate thiazole synthase: hydrogen sulfide + NAD(+) + glycine <=> H(+) + nicotinamide + ADP-5-ethyl-4-methylthiazole-2-carboxylate + 3 H2O [generic compartment 1]. Genes: AF_RS03565. EC 2.4.2.59
- amidophosphoribosyltransferase: diphosphate + 5-phospho-beta-D-ribosylamine + L-glutamate <=> 5-phospho-alpha-D-ribose 1-diphosphate + L-glutamine + H2O [generic compartment 1]. Genes: purF. EC 2.4.2.14
- nicotinate-nucleotide diphosphorylase (carboxylating): nicotinate beta-D-ribonucleotide + diphosphate + CO2 <=> 5-phospho-alpha-D-ribose 1-diphosphate + 2 H(+) + quinolinate [generic compartment 1]. Genes: nadC. EC 2.4.2.19
- orotate phosphoribosyltransferase: orotidine 5'-phosphate + diphosphate <=> 5-phospho-alpha-D-ribose 1-diphosphate + orotate [generic compartment 1]. Genes: pyrE. EC 2.4.2.10
- anthranilate phosphoribosyltransferase: diphosphate + N-(5-phospho-beta-D-ribosyl)anthranilate <=> 5-phospho-alpha-D-ribose 1-diphosphate + anthranilate [generic compartment 1]. Genes: AF_1604. EC 2.4.2.18
- AMP phosphorylase: UMP + phosphate <=> uracil + alpha-D-ribose 1,5-bisphosphate [generic compartment 1]. Genes: AF_RS06775 or AF_RS06780. EC 2.4.2.57
